Organism: Lentibacillus cibarius. Proteins placed by automatic annotation (unreviewed entries).

Member: glucose-6-phosphate isomerase (EC 5.3.1.9). Genes: pgi (FH966_15655, A0A549YME9)
  alpha-D-glucose 6-phosphate = beta-D-fructose 6-phosphate [RHEA:11816]
Member: triose-phosphate isomerase (EC 5.3.1.1). Genes: tpiA (FH966_16020, A0A549YML5)
  D-glyceraldehyde 3-phosphate = dihydroxyacetone phosphate [RHEA:18585]
Member: phosphoenolpyruvate carboxykinase (ATP) (EC 4.1.1.49). Genes: pckA (FH966_15550, A0A549YMC8)
  oxaloacetate + ATP = phosphoenolpyruvate + ADP + CO2 [RHEA:18617]
Member: L-serine ammonia-lyase (EC 4.3.1.17). Genes: sdaAB (FH966_12040, A0A549YKF0)
  L-serine = pyruvate + NH4(+) [RHEA:19169]

Pathway: gluconeogenesis (carbohydrate biosynthesis) in Lentibacillus cibarius.
